MapMan bin: Protein homeostasis > ubiquitin-proteasome system > membrane-associated protein degradation > lipid droplet-associated protein degradation (LDAD)
Species: Fragaria vesca
Database: MapMan bin assignment (PLAZA 5.0)
Identifier: 19.2.4.4
Parent bin: Protein homeostasis > ubiquitin-proteasome system > membrane-associated protein degradation
Child terms with annotated genes: Protein homeostasis > ubiquitin-proteasome system > membrane-associated protein degradation > lipid droplet-associated protein degradation (LDAD) > substrate-to-CDC48 bridging factor (PUX10) (1)

Protein homeostasis > ubiquitin-proteasome system > membrane-associated protein degradation > lipid droplet-associated protein degradation (LDAD) > substrate-to-CDC48 bridging factor (PUX10) (1):
FvH4_5g11270
